UDP-N-acetyl-alpha-D-glucosamine biosynthesis in Solilutibacter silvestris

Class: Nucleotide-sugar biosynthesis. Proteins placed by automatic annotation (unreviewed entries).

Sub-pathway: UDP-N-acetyl-alpha-D-glucosamine from N-acetyl-alpha-D-glucosamine 1-phosphate
Step 1 of 1: UDP-N-acetylglucosamine diphosphorylase (EC 2.7.7.23); glucosamine-1-phosphate N-acetyltransferase (EC 2.3.1.157). Genes: glmU (Lysil_0638, A0A2K1Q1U5)
  N-acetyl-alpha-D-glucosamine 1-phosphate + UTP + H(+) = UDP-N-acetyl-alpha-D-glucosamine + diphosphate [RHEA:13509]
  alpha-D-glucosamine 1-phosphate + acetyl-CoA = N-acetyl-alpha-D-glucosamine 1-phosphate + CoA + H(+) [RHEA:13725]
